Pathway: Biotin metabolism - Alcanivorax borkumensis
KEGG pathway abo00780
Organism: Alcanivorax borkumensis (Prokaryotes > Bacteria > other Gammaproteobacteria > Alcanivorax)
Genes are placed on KEGG's reference pathway by orthology. The organism may not use every step.
Class: Metabolism > Metabolism of cofactors and vitamins

[Pimeloyl-ACP biosynthesis, BioC-BioH pathway, malonyl-ACP => pimeloyl-ACP (module M00572, complete in this genome)]
Step 1: Malonyl-[acyl-carrier protein] => Malonyl-[acp] methyl ester. S-Adenosyl-L-methionine + Malonyl-[acyl-carrier protein] <=> S-Adenosyl-L-homocysteine + Malonyl-[acp] methyl ester (R09543, EC 2.1.1.197). Catalysed by malonyl-CoA O-methyltransferase: bioC (ABO_2217).
Step 2: Malonyl-[acp] methyl ester => 3-Ketoglutaryl-[acp] methyl ester. Malonyl-[acp] methyl ester + Malonyl-[acyl-carrier protein] <=> 3-Ketoglutaryl-[acp] methyl ester + CO2 + Acyl-carrier protein (R10115, EC 2.3.1.179, 2.3.1.41). Catalysed by 3-oxoacyl-[acyl-carrier-protein] synthase I: fabB (ABO_0834); 3-oxoacyl-[acyl-carrier-protein] synthase II: fabF (ABO_1071).
Step 3: 3-Ketoglutaryl-[acp] methyl ester => 3-Hydroxyglutaryl-[acp] methyl ester. 3-Ketoglutaryl-[acp] methyl ester + NADPH + H+ <=> 3-Hydroxyglutaryl-[acp] methyl ester + NADP+ (R10116, EC 1.1.1.100). Catalysed by 3-oxoacyl-[acyl-carrier protein] reductase: ABO_0632, fabG (ABO_1069), fabG (ABO_1713).
Step 4: 3-Hydroxyglutaryl-[acp] methyl ester => Enoylglutaryl-[acp] methyl ester. 3-Hydroxyglutaryl-[acp] methyl ester <=> Enoylglutaryl-[acp] methyl ester + H2O (R10117, EC 4.2.1.59). Catalysed by 3-hydroxyacyl-[acyl-carrier-protein] dehydratase: fabZ (ABO_1154).
Step 5: Enoylglutaryl-[acp] methyl ester => Glutaryl-[acp] methyl ester. Enoylglutaryl-[acp] methyl ester + NADPH + H+ <=> Glutaryl-[acp] methyl ester + NADP+ (R10118, EC 1.3.1.10). Catalysed by enoyl-[acyl-carrier protein] reductase I: fabI (ABO_1215).
Step 6: Glutaryl-[acp] methyl ester => 3-Ketopimeloyl-[acp] methyl ester. Glutaryl-[acp] methyl ester + Malonyl-[acyl-carrier protein] <=> 3-Ketopimeloyl-[acp] methyl ester + CO2 + Acyl-carrier protein (R10119, EC 2.3.1.179, 2.3.1.41). Catalysed by 3-oxoacyl-[acyl-carrier-protein] synthase I: fabB; 3-oxoacyl-[acyl-carrier-protein] synthase II: fabF.
Step 7: 3-Ketopimeloyl-[acp] methyl ester => 3-Hydroxypimeloyl-[acp] methyl ester. 3-Ketopimeloyl-[acp] methyl ester + NADPH + H+ <=> 3-Hydroxypimeloyl-[acp] methyl ester + NADP+ (R10120, EC 1.1.1.100). Catalysed by 3-oxoacyl-[acyl-carrier protein] reductase: ABO_0632, fabG.
Step 8: 3-Hydroxypimeloyl-[acp] methyl ester => Enoylpimeloyl-[acp] methyl ester. 3-Hydroxypimeloyl-[acp] methyl ester <=> Enoylpimeloyl-[acp] methyl ester + H2O (R10121, EC 4.2.1.59). Catalysed by 3-hydroxyacyl-[acyl-carrier-protein] dehydratase: fabZ.
Step 9: Enoylpimeloyl-[acp] methyl ester => Pimeloyl-[acyl-carrier protein] methyl ester. Enoylpimeloyl-[acp] methyl ester + NADPH + H+ <=> Pimeloyl-[acyl-carrier protein] methyl ester + NADP+ (R10122, EC 1.3.1.10). Catalysed by enoyl-[acyl-carrier protein] reductase I: fabI.
Step 10: Pimeloyl-[acyl-carrier protein] methyl ester => Pimeloyl-[acyl-carrier protein]. Pimeloyl-[acyl-carrier protein] methyl ester + H2O <=> Pimeloyl-[acyl-carrier protein] + Methanol (R09725, EC 3.1.1.85). Catalysed by pimeloyl-[acyl-carrier protein] methyl ester esterase: bioH (ABO_2218).

[Biotin biosynthesis, pimeloyl-ACP/CoA => biotin (module M00123, complete in this genome)]
Step 1: Pimeloyl-[acyl-carrier protein] => 8-Amino-7-oxononanoate. Pimeloyl-[acyl-carrier protein] + L-Alanine <=> 8-Amino-7-oxononanoate + Acyl-carrier protein + CO2 (R10124, EC 2.3.1.47). Catalysed by 8-amino-7-oxononanoate synthase: bioF (ABO_2219).
Step 2: New starting compound: Pimeloyl-CoA => 8-Amino-7-oxononanoate. Pimeloyl-CoA + L-Alanine <=> 8-Amino-7-oxononanoate + CoA + CO2 (R03210, EC 2.3.1.47). Catalysed by 8-amino-7-oxononanoate synthase: bioF.
Step 3: 8-Amino-7-oxononanoate => 7,8-Diaminononanoate. S-Adenosyl-L-methionine + 8-Amino-7-oxononanoate <=> S-Adenosyl-4-methylthio-2-oxobutanoate + 7,8-Diaminononanoate (R03231, EC 2.6.1.62). Catalysed by adenosylmethionine---8-amino-7-oxononanoate aminotransferase: bioA (ABO_0256).
Step 4: 7,8-Diaminononanoate => Dethiobiotin. ATP + 7,8-Diaminononanoate + CO2 <=> ADP + Orthophosphate + Dethiobiotin (R03182, EC 6.3.3.3). Catalysed by dethiobiotin synthetase: bioD (ABO_2216).
Step 5: Dethiobiotin => Biotin. Dethiobiotin + Sulfur donor + 2 S-Adenosyl-L-methionine + 2 e- + 2 H+ <=> Biotin + 2 L-Methionine + 2 5'-Deoxyadenosine (R01078, EC 2.8.1.6). Catalysed by biotin synthase: bioB (ABO_2220).

[Further reactions]
* 8-Amino-7-(carboxyamino)nonanoate => Dethiobiotin. 8-Amino-7-(carboxyamino)nonanoate + ATP <=> Dethiobiotin + ADP + Orthophosphate (R12934, EC 6.3.3.3). Catalysed by dethiobiotin synthetase: bioD.
* Biotin => Biotinyl-5'-AMP. ATP + Biotin <=> Diphosphate + Biotinyl-5'-AMP (R01074, EC 6.3.4.15). Catalysed by BirA family transcriptional regulator, biotin operon repressor / biotin---[acetyl-CoA-carboxylase] ligase: birA (ABO_0368).
* Biotinyl-5'-AMP => Holo-[carboxylase]. Biotinyl-5'-AMP + Apo-[carboxylase] <=> AMP + Holo-[carboxylase] (R05145, EC 6.3.4.15). Catalysed by BirA family transcriptional regulator, biotin operon repressor / biotin---[acetyl-CoA-carboxylase] ligase: birA.

[Modules complete in this genome]
* Biotin biosynthesis, pimeloyl-ACP/CoA => biotin (M00123)
* Pimeloyl-ACP biosynthesis, BioC-BioH pathway, malonyl-ACP => pimeloyl-ACP (M00572)
